(R)-mevalonate biosynthesis in Halobaculum gomorrense

Class: Metabolic intermediate biosynthesis. Proteins placed by automatic annotation (unreviewed entries).

Sub-pathway: (R)-mevalonate from acetyl-CoA
Step 3 of 3: hydroxymethylglutaryl-CoA reductase (NADPH) (EC 1.1.1.34). Genes: SAMN05443636_2785 (A0A1M5TP11)
  (R)-mevalonate + 2 NADP(+) + CoA = (3S)-3-hydroxy-3-methylglutaryl-CoA + 2 NADPH + 2 H(+) [RHEA:15989]
